Organism: Megasphaera paucivorans. Proteins placed by automatic annotation (unreviewed entries).

Sub-pathway: propanoate from L-threonine
Step 1 of 4: threonine ammonia-lyase (EC 4.3.1.19). Genes: SAMN05660299_02320 (A0A1G9ZGM3)
  L-threonine = 2-oxobutanoate + NH4(+) [RHEA:22108]

Pathway: L-threonine degradation via propanoate pathway (amino-acid degradation) in Megasphaera paucivorans.
